Glycerol degradation via glycerol kinase pathway in Mycolicibacterium celeriflavum

Class: Polyol metabolism. Proteins placed by automatic annotation (unreviewed entries).

Sub-pathway: sn-glycerol 3-phosphate from glycerol
Step 1 of 1: glycerol kinase (EC 2.7.1.30). Genes: glpK (MCEL_35760, A0A1X0C047)
  glycerol + ATP = sn-glycerol 3-phosphate + ADP + H(+) [RHEA:21644]
